IMP biosynthesis via de novo pathway in Paenibacillus polysaccharolyticus

Class: Purine metabolism. Proteins placed by automatic annotation (unreviewed entries).

Sub-pathway: IMP from 5-formamido-1-(5-phospho-D-ribosyl)imidazole-4-carboxamide
Step 1 of 1: IMP cyclohydrolase (EC 3.5.4.10); phosphoribosylaminoimidazolecarboxamide formyltransferase (EC 2.1.2.3). Genes: purH (SAMN05720606_114151, A0A1G5KE14)
  IMP + H2O = 5-formamido-1-(5-phospho-D-ribosyl)imidazole-4-carboxamide [RHEA:18445]
  (6R)-10-formyltetrahydrofolate + 5-amino-1-(5-phospho-beta-D-ribosyl)imidazole-4-carboxamide = 5-formamido-1-(5-phospho-D-ribosyl)imidazole-4-carboxamide + (6S)-5,6,7,8-tetrahydrofolate [RHEA:22192]

Sub-pathway: N(1)-(5-phospho-D-ribosyl)glycinamide from 5-phospho-alpha-D-ribose 1-diphosphate
Step 1 of 2: amidophosphoribosyltransferase (EC 2.4.2.14). Genes: purF (SAMN05720606_114155, A0A1G5KFJ3)
  5-phospho-beta-D-ribosylamine + L-glutamate + diphosphate = 5-phospho-alpha-D-ribose 1-diphosphate + L-glutamine + H2O [RHEA:14905]
Step 2 of 2: phosphoribosylamine--glycine ligase (EC 6.3.4.13). Genes: purD (SAMN05720606_114150, A0A1G5KDZ9)
  5-phospho-beta-D-ribosylamine + glycine + ATP = N(1)-(5-phospho-beta-D-ribosyl)glycinamide + ADP + phosphate + H(+) [RHEA:17453]

Sub-pathway: N(2)-formyl-N(1)-(5-phospho-D-ribosyl)glycinamide from N(1)-(5-phospho-D-ribosyl)glycinamide (10-formyl THF route)
Step 1 of 1: phosphoribosylglycinamide formyltransferase 1 (EC 2.1.2.2). Genes: purN (SAMN05720606_114152, A0A1G5KDW8)
  N(1)-(5-phospho-beta-D-ribosyl)glycinamide + (6R)-10-formyltetrahydrofolate = N(2)-formyl-N(1)-(5-phospho-beta-D-ribosyl)glycinamide + (6S)-5,6,7,8-tetrahydrofolate + H(+) [RHEA:15053]

Sub-pathway: N(2)-formyl-N(1)-(5-phospho-D-ribosyl)glycinamide from N(1)-(5-phospho-D-ribosyl)glycinamide (formate route)
Step 1 of 1: phosphoribosylglycinamide formyltransferase 2 (EC 6.3.1.21). Genes: purT (SAMN05720606_103277, A0A1G5EG53)
  N(1)-(5-phospho-beta-D-ribosyl)glycinamide + formate + ATP = N(2)-formyl-N(1)-(5-phospho-beta-D-ribosyl)glycinamide + ADP + phosphate + H(+) [RHEA:24829]

Sub-pathway: 5-amino-1-(5-phospho-D-ribosyl)imidazole from N(2)-formyl-N(1)-(5-phospho-D-ribosyl)glycinamide
Step 1 of 2: phosphoribosylformylglycinamidine synthase (EC 6.3.5.3). Genes: purL (SAMN05720606_114156, A0A1G5KE09), purS (SAMN05720606_114158, A0A1G5KE58)
  N(2)-formyl-N(1)-(5-phospho-beta-D-ribosyl)glycinamide + L-glutamine + ATP + H2O = 2-formamido-N(1)-(5-O-phospho-beta-D-ribosyl)acetamidine + L-glutamate + ADP + phosphate + H(+) [RHEA:17129]
Step 1 of 2: phosphoribosylformylglycinamidine synthase (EC 6.3.5.3); glutaminase (EC 3.5.1.2). Genes: purQ (SAMN05720606_114157, A0A1G5KEL5)
  N(2)-formyl-N(1)-(5-phospho-beta-D-ribosyl)glycinamide + L-glutamine + ATP + H2O = 2-formamido-N(1)-(5-O-phospho-beta-D-ribosyl)acetamidine + L-glutamate + ADP + phosphate + H(+) [RHEA:17129]
  L-glutamine + H2O = L-glutamate + NH4(+) [RHEA:15889]
Step 2 of 2: phosphoribosylformylglycinamidine cyclo-ligase (EC 6.3.3.1). Genes: purM (SAMN05720606_114153, A0A1G5KEJ0)
  2-formamido-N(1)-(5-O-phospho-beta-D-ribosyl)acetamidine + ATP = 5-amino-1-(5-phospho-beta-D-ribosyl)imidazole + ADP + phosphate + H(+) [RHEA:23032]

Sub-pathway: 5-amino-1-(5-phospho-D-ribosyl)imidazole-4-carboxylate from 5-amino-1-(5-phospho-D-ribosyl)imidazole (N5-CAIR route)
Step 1 of 2: 5-(carboxyamino)imidazole ribonucleotide synthase (EC 6.3.4.18). Genes: purK (SAMN05720606_114161, A0A1G5KE95)
  5-amino-1-(5-phospho-beta-D-ribosyl)imidazole + hydrogencarbonate + ATP = 5-carboxyamino-1-(5-phospho-D-ribosyl)imidazole + ADP + phosphate + 2 H(+) [RHEA:19317]
Step 2 of 2: 5-(carboxyamino)imidazole ribonucleotide mutase (EC 5.4.99.18). Genes: purE (SAMN05720606_114162, A0A1G5KFQ3)
  5-carboxyamino-1-(5-phospho-D-ribosyl)imidazole + H(+) = 5-amino-1-(5-phospho-D-ribosyl)imidazole-4-carboxylate [RHEA:13193]

Sub-pathway: 5-amino-1-(5-phospho-D-ribosyl)imidazole-4-carboxamide from 5-amino-1-(5-phospho-D-ribosyl)imidazole-4-carboxylate
Step 1 of 2: phosphoribosylaminoimidazolesuccinocarboxamide synthase (EC 6.3.2.6). Genes: purC (SAMN05720606_114159, A0A1G5KE32)
  5-amino-1-(5-phospho-D-ribosyl)imidazole-4-carboxylate + L-aspartate + ATP = (2S)-2-[5-amino-1-(5-phospho-beta-D-ribosyl)imidazole-4-carboxamido]succinate + ADP + phosphate + 2 H(+) [RHEA:22628]
Step 2 of 2: adenylosuccinate lyase (EC 4.3.2.2). Genes: SAMN05720606_114160 (A0A1G5KES4)
  N(6)-(1,2-dicarboxyethyl)-AMP = fumarate + AMP [RHEA:16853]
  (2S)-2-[5-amino-1-(5-phospho-beta-D-ribosyl)imidazole-4-carboxamido]succinate = 5-amino-1-(5-phospho-beta-D-ribosyl)imidazole-4-carboxamide + fumarate [RHEA:23920]

Sub-pathway: formate from 10-formyl-5,6,7,8-tetrahydrofolate
Step 1 of 1: formyltetrahydrofolate deformylase (EC 3.5.1.10). Genes: purU (SAMN05720606_10580, A0A1G5G418)
  (6R)-10-formyltetrahydrofolate + H2O = (6S)-5,6,7,8-tetrahydrofolate + formate + H(+) [RHEA:19833]
